Organism: Sequoiadendron giganteum
Source: MapMan bin assignment (PLAZA 5.0)

Genes assigned to this bin (1):
- SEGI_22518

MapMan bin: Protein translocation > nucleus > nucleocytoplasmic transport > cargo receptor activities > transport karyopherin (XPO5)
Identifier: 23.5.1.2.13
Parent bin: Protein translocation > nucleus > nucleocytoplasmic transport > cargo receptor activities
